MapMan bin: Enzyme classification > EC_5 isomerases > EC_5.3 intramolecular oxidoreductase
Species: Musa acuminata
Database: MapMan bin assignment (PLAZA 5.0)
Identifier: 50.5.3
Parent bin: Enzyme classification > EC_5 isomerases

Genes assigned to this bin (2):
- Ma03_g08830
- Ma09_g16420
